Organism: Lapillicoccus jejuensis. Proteins placed by automatic annotation (unreviewed entries).

Sub-pathway: AMP from IMP
Step 1 of 2: adenylosuccinate synthase (EC 6.3.4.4). Genes: purA (FB458_1833, A0A542E059)
  IMP + L-aspartate + GTP = N(6)-(1,2-dicarboxyethyl)-AMP + GDP + phosphate + 2 H(+) [RHEA:15753]
Step 2 of 2: adenylosuccinate lyase (EC 4.3.2.2). Genes: FB458_1274 (A0A542DYL4)
  N(6)-(1,2-dicarboxyethyl)-AMP = fumarate + AMP [RHEA:16853]
  (2S)-2-[5-amino-1-(5-phospho-beta-D-ribosyl)imidazole-4-carboxamido]succinate = 5-amino-1-(5-phospho-beta-D-ribosyl)imidazole-4-carboxamide + fumarate [RHEA:23920]

Pathway: AMP biosynthesis via de novo pathway (purine metabolism) in Lapillicoccus jejuensis.
